Lipid metabolism > lipid degradation > phospholipase activities > phospholipase D activities > phospholipase D (PLD-delta)
Capsicum annuum, MapMan bin assignment (PLAZA 5.0)

Identifier: 5.7.2.4.3
Parent bin: Lipid metabolism > lipid degradation > phospholipase activities > phospholipase D activities

Genes assigned to this bin (1):
- CAN.G311.78
